Organism: Amborella trichopoda
Source: MapMan bin assignment (PLAZA 5.0)

Genes assigned to this bin (1):
- ATR0048G044

MapMan bin: RNA processing > RNA surveillance > exosome complex > EXO9 core complex > component MTR3/RRP41L
Identifier: 16.4.1.1.9
Parent bin: RNA processing > RNA surveillance > exosome complex > EXO9 core complex
